# C5-Branched dibasic acid metabolism - Methanosarcina mangrovi
KEGG pathway mmaj00660
Organism: Methanosarcina mangrovi (Prokaryotes > Archaea > Methanobacteriota > Methanosarcina)
Derived from the reference map by orthology, which does not show that the pathway is active here.
Only part of this genome's gene assignments is listed here.
Class: Metabolism > Carbohydrate metabolism

## Reactions
* Pyruvate => (S)-2-Acetolactate. (S)-2-Acetolactate + CO2 <=> 2 Pyruvate (R00226, EC 2.2.1.6). Catalysed by acetolactate synthase I/III small subunit: ilvN (ACSAZL_02725).
